Protein biosynthesis > translation initiation > mRNA loading > mRNA unwinding factor (eIF4A)
Amborella trichopoda, MapMan bin assignment (PLAZA 5.0)

Identifier: 17.4.2.1
Parent bin: Protein biosynthesis > translation initiation > mRNA loading

Genes assigned to this bin (1):
- ATR0789G034
